superpathway of phylloquinol biosynthesis

Organism: Hordeum vulgare subsp. vulgare
Source: BarleyCyc enzyme list, placed on PMN pathways by enzyme name (computationally predicted pathway/genome database)

Identifier: PWY-5863
Synonyms: superpathway of phylloquinone biosynthesis
Pathway class: Phylloquinol Biosynthesis
Sub-pathways: geranylgeranyl diphosphate biosynthesis; phytyl diphosphate biosynthesis; 2-carboxy-1,4-naphthoquinol biosynthesis; phylloquinol biosynthesis
Linked pathways: (2E,6E)-farnesyl diphosphate -> trans, trans-farnesyl diphosphate biosynthesis; chorismate -> chorismate biosynthesis I

Summary (from the reference record of this pathway):
General Background: Phylloquinone (vitamin K1, 2-methyl-3-phytyl-1,4-naphthoquinone) acts as the electron transfer cofactor A1 of photosystem I (PS I) in higher plants and cyanobacteria. In non-photosynthetic microbes the very similar compound a menaquinone plays an essential role in several anaerobic electron transport systems [PMID 8626063]. The chemical structure of menaquinone (vitamin K2) exhibits a partly unsaturated side chain consisting most often 7 prenyl units, whereas phylloquinone consists of a mostly saturated phytyl side chain of 4 units [PMID 15686525]. The biosynthesis of phylloquinone was studied in detail in the cyanobacterium Synechocystis sp. PCC 6803 and the genes encoding enzymes of this pathway were identified by comparison with genes encoding enzymes of the menaquinone biosynthetic pathway in Escherichia coli (see menaquinol-8 biosynthesis) [PMID 8626063]. With the isolation and functional confirmation of the homolog genes in Synechocystis encoding for MONOMER-13822, MONOMER-13896 [PMID 10722690], demethylphylloquinol methyltransferase [PMID 11772039], MONOMER-13897 and O-succinylbenzoate synthase, most of the enzymatic steps of the phylloquinone bisoynthesis have been determined and proven to be highly identical with those in the menaquinone biosynthesis. The biosynthesis of certain components of the multienzyme complex PS I (such as phylloquinone) in cyanobacteria and plants have been found to follow analogous routes, including corresponding enzymatic activities, reflecting the phylogenetic origin of PS I in photosynthetic microbes. About this Pathway: The enzymatic steps involved in the biosynthesis of phylloquinone in cyanobacteria and plants are almost identical to the biosynthetic route leading to the microbial complement menaquinone. The discernible step between phylloquinone and menaquinone biosynthesis is the prenylation of 1,4-dihydroxy-2-naphthoate (DHNA). The DHNA phytyltransferase catalyzes the attachment of a C-20 phytyl side chain leading to demethylphylloquinone [PMID 15686525], whereas microbial DHNA prenyltransferases attache a multiprenyl side chain, forming demethylmenaquinones. The length of the side chain varies among different species. It has been found that phylloquinone is not absolutely required for efficient electron transfer in PS I [PMID 10722690]. At least in Synechocystis sp. PCC 6803, benzoquinones such as plastoquinone-9, which usually act as secondary electron acceptors in PS II [PMID 11470786, 15681848], can efficiently replace phylloquinone in the A1-site of PS I as a one-electron cofactor. However, as shown in both Arabidopsis and Synechocystis sp. PCC 6803 mutants, the deficiency of phylloquinone causes distortions in the thylakoid structure of chloroplasts, decreases the content of PS I, and affects the functionality of PS II [PMID 15686525].

Reaction steps:
[geranylgeranyl diphosphate biosynthesis]
1. (2E,6E)-farnesyl diphosphate + 3-methylbut-3-en-1-yl diphosphate => geranylgeranyl diphosphate + diphosphate (EC 2.5.1.29; FARNESYLTRANSTRANSFERASE-RXN)
   enzyme: geranylgeranyl diphosphate synthase, encoded by HORVU.MOREX.r3.3HG0283300, HORVU.MOREX.r3.2HG0131350, HORVU.MOREX.r3.5HG0534860, HORVU.MOREX.r3.5HG0534870, HORVU.MOREX.r3.6HG0555370, HORVU.MOREX.r3.1HG0079800, HORVU.MOREX.r3.6HG0602640
[phytyl diphosphate biosynthesis]
2. geranylgeranyl diphosphate + NADPH + H+ => dihydrogeranylgeranyl diphosphate + NADP+ (EC 1.3.1; RXN-7658)
   enzyme: geranylgeranyl diphosphate reductase, encoded by HORVU.MOREX.r3.6HG0615360, HORVU.MOREX.r3.3HG0255220
3. dihydrogeranylgeranyl diphosphate + NADPH + H+ => tetrahydrogeranylgeranyl diphosphate + NADP+ (EC 1.3.1; RXN-7659)
   no enzyme is linked to this step in the database
4. tetrahydrogeranylgeranyl diphosphate + NADPH + H+ => phytyl diphosphate + NADP+ (EC 1.3.1; RXN-7660)
   no enzyme is linked to this step in the database
[2-carboxy-1,4-naphthoquinol biosynthesis]
5. chorismate => isochorismate (EC 5.4.4.2; ISOCHORSYN-RXN)
   enzyme: isochorismate synthase, encoded by HORVU.MOREX.r3.5HG0475370
6. H+ + isochorismate + 2-oxoglutarate => (1R,2S,5S,6S)-2-succinyl-5-enolpyruvyl-6-hydroxycyclohex-3-ene-1-carboxylate + CO2 (EC 2.2.1.9; 2.5.1.64-RXN)
   enzyme: 2-succinyl-5-enolpyruvyl-6-hydroxy-3-cyclohexene-1-carboxylate synthase, encoded by HORVU.MOREX.r3.6HG0587290
7. (1R,2S,5S,6S)-2-succinyl-5-enolpyruvyl-6-hydroxycyclohex-3-ene-1-carboxylate => (1R,6R)-6-hydroxy-2-succinylcyclohexa-2,4-diene-1-carboxylate + pyruvate (EC 4.2.99.20; RXN-9310)
   enzyme: (1R,6R)-2-succinyl-6-hydroxy-2,4-cyclohexadiene-1-carboxylate synthase, encoded by HORVU.MOREX.r3.6HG0587290
8. (1R,6R)-6-hydroxy-2-succinylcyclohexa-2,4-diene-1-carboxylate => 2-succinylbenzoate + H2O (EC 4.2.1.113; O-SUCCINYLBENZOATE-COA-SYN-RXN)
   enzyme: o-succinylbenzoate synthase, encoded by HORVU.MOREX.r3.6HG0587290
9. 2-succinylbenzoate + coenzyme A + ATP => 4-(2'-carboxyphenyl)-4-oxobutyryl-CoA + AMP + diphosphate (EC 6.2.1.26; O-SUCCINYLBENZOATE-COA-LIG-RXN)
   no enzyme is linked to this step in the database
10. H+ + 4-(2'-carboxyphenyl)-4-oxobutyryl-CoA => 1,4-dihydroxy-2-naphthoyl-CoA + H2O (EC 4.1.3.36; NAPHTHOATE-SYN-RXN)
   enzyme: 1,4-dihydroxy-2-naphthoyl-CoA synthase, encoded by HORVU.MOREX.r3.3HG0277690
11. 1,4-dihydroxy-2-naphthoyl-CoA + H2O => H+ + 1,4-dihydroxy-2-naphthoate + coenzyme A (EC 3.1.2.28; RXN-9311)
   enzyme: 1,4-dihydroxy-2-naphthoyl-CoA hydrolase, encoded by HORVU.MOREX.r3.1HG0018210, HORVU.MOREX.r3.4HG0335090, HORVU.MOREX.r3.6HG0587290, HORVU.MOREX.r3.6HG0615930, HORVU.MOREX.r3.3HG0230640, HORVU.MOREX.r3.7HG0728780
[phylloquinol biosynthesis]
12. 1,4-dihydroxy-2-naphthoate + an oxidized electron carrier => 2-carboxy-1,4-naphthoquinone + a reduced two electron carrier (RXN-17066)
   no enzyme is linked to this step in the database
13. 2-carboxy-1,4-naphthoquinone + phytyl diphosphate + H+ => demethylphylloquinone + diphosphate + CO2 (EC 2.5.1.130; RXN-7568)
   enzyme: 1,4-dihydroxy-2-naphthoate phytyltransferase, encoded by HORVU.MOREX.r3.5HG0455000, HORVU.MOREX.r3.3HG0239510
14. demethylphylloquinone + NADPH + H+ => demethylphylloquinol + NADP+ (EC 1.6.5.12; RXN-17007)
   enzyme: demethylphylloquinone dehydrogenase, encoded by HORVU.MOREX.r3.3HG0300020, HORVU.MOREX.r3.6HG0559990
15. S-adenosyl-L-methionine + demethylphylloquinol => phylloquinol + S-adenosyl-L-homocysteine + H+ (EC 2.1.1.329; RXN-7569)
   no enzyme is linked to this step in the database

Genes (21): HORVU.MOREX.r3.3HG0283300, HORVU.MOREX.r3.2HG0131350, HORVU.MOREX.r3.5HG0534860, HORVU.MOREX.r3.5HG0534870, HORVU.MOREX.r3.6HG0555370, HORVU.MOREX.r3.1HG0079800, HORVU.MOREX.r3.6HG0602640, HORVU.MOREX.r3.6HG0615360, HORVU.MOREX.r3.3HG0255220, HORVU.MOREX.r3.5HG0475370, HORVU.MOREX.r3.6HG0587290, HORVU.MOREX.r3.3HG0277690, HORVU.MOREX.r3.1HG0018210, HORVU.MOREX.r3.4HG0335090, HORVU.MOREX.r3.6HG0615930, HORVU.MOREX.r3.3HG0230640, HORVU.MOREX.r3.7HG0728780, HORVU.MOREX.r3.5HG0455000, HORVU.MOREX.r3.3HG0239510, HORVU.MOREX.r3.3HG0300020, HORVU.MOREX.r3.6HG0559990
